Organism: Flavihumibacter petaseus NBRC 106054. Proteins placed by automatic annotation (unreviewed entries).

Member: UDP-3-O-(3-hydroxymyristoyl)glucosamine N-acyltransferase (EC 2.3.1.191). Genes: lpxD (FPE01S_04_02750, A0A0E9N4Z0)
  a UDP-3-O-[(3R)-3-hydroxyacyl]-alpha-D-glucosamine + a (3R)-hydroxyacyl-[ACP] = a UDP-2-N,3-O-bis[(3R)-3-hydroxyacyl]-alpha-D-glucosamine + holo-[ACP] + H(+) [RHEA:53836]

Pathway: LPS lipid A biosynthesis (bacterial outer membrane biogenesis) in Flavihumibacter petaseus NBRC 106054.
